Organism: Actinopolyspora xinjiangensis. Proteins placed by automatic annotation (unreviewed entries).

Sub-pathway: sirohydrochlorin from precorrin-2
Step 1 of 1: precorrin-2 dehydrogenase (EC 1.3.1.76). Genes: SAMN04487905_104212 (A0A1H0SXT1)
  precorrin-2 + NAD(+) = sirohydrochlorin + NADH + 2 H(+) [RHEA:15613]

Pathway: siroheme biosynthesis (porphyrin-containing compound metabolism) in Actinopolyspora xinjiangensis.
